Glycolysis in Nibribacter ruber

Class: Carbohydrate degradation. Proteins placed by automatic annotation (unreviewed entries).

Sub-pathway: D-glyceraldehyde 3-phosphate and glycerone phosphate from D-glucose
Step 2 of 4: glucose-6-phosphate isomerase (EC 5.3.1.9). Genes: pgi (GU926_15960, A0A6P1P371)
  alpha-D-glucose 6-phosphate = beta-D-fructose 6-phosphate [RHEA:11816]
Step 3 of 4: 6-phosphofructokinase (EC 2.7.1.11). Genes: pfkA (GU926_04755, A0A6P1NSH0)
  beta-D-fructose 6-phosphate + ATP = beta-D-fructose 1,6-bisphosphate + ADP + H(+) [RHEA:16109]
Step 4 of 4: fructose-bisphosphate aldolase (EC 4.1.2.13). Genes: fbaA (GU926_11995, A0A6P1NZY3)
  beta-D-fructose 1,6-bisphosphate = D-glyceraldehyde 3-phosphate + dihydroxyacetone phosphate [RHEA:14729]

Sub-pathway: D-glyceraldehyde 3-phosphate from glycerone phosphate
Step 1 of 1: triose-phosphate isomerase (EC 5.3.1.1). Genes: tpiA (GU926_10015, A0A6P1NVK4)
  D-glyceraldehyde 3-phosphate = dihydroxyacetone phosphate [RHEA:18585]

Sub-pathway: pyruvate from D-glyceraldehyde 3-phosphate
Step 2 of 5: phosphoglycerate kinase (EC 2.7.2.3). Genes: pgk (GU926_05100, A0A6P1NT07)
  (2R)-3-phosphoglycerate + ATP = (2R)-3-phospho-glyceroyl phosphate + ADP [RHEA:14801]
Step 3 of 5: phosphoglycerate mutase (2,3-diphosphoglycerate-dependent) (EC 5.4.2.11); phosphoglycerate mutase (2,3-diphosphoglycerate-independent) (EC 5.4.2.12). Genes: gpmI (GU926_11805, A0A6P1P0W3)
  (2R)-2-phosphoglycerate = (2R)-3-phosphoglycerate [RHEA:15901]
Step 4 of 5: phosphopyruvate hydratase (EC 4.2.1.11). Genes: eno (GU926_15475, A0A6P1P2Z4)
  (2R)-2-phosphoglycerate = phosphoenolpyruvate + H2O [RHEA:10164]
Step 5 of 5: pyruvate kinase (EC 2.7.1.40). Genes: pyk (GU926_16880, A0A6P1P3P1)
  pyruvate + ATP = phosphoenolpyruvate + ADP + H(+) [RHEA:18157]

Not placed at a step:
Other members. Genes: GU926_03725 (A0A6P1NRZ0)
